One carbon pool by folate in Geobacillus sp. (strain Y4.1MC1)
Subsystem of Path2Models BMID000000140751, a genome-scale metabolic model of Geobacillus sp. (strain Y4.1MC1). It holds 27 reactions and 24 genes.
The model assigns no subsystems; reactions are grouped by the KEGG pathway of their KEGG reaction, so a group may be only a fragment of its pathway. Arrows are two-way because the pipeline did not curate directions.

- (6R)-5,10-methylenetetrahydrofolate + dUMP <=> dTMP + dihydrofolate(2-) in the intracellular. 5,10-Methylenetetrahydrofolate:dUMP C-methyltransferase (EC 2.1.1.45), encoded by GY4MC1_2043 or MetaCyc_GHT2_2120_MONOMER.
- H(+) + NADH(2-) + dihydrofolate(2-) <=> (6S)-5,6,7,8-tetrahydrofolate + NAD(+) in the intracellular. 5,6,7,8-tetrahydrofolate:NAD+ oxidoreductase (EC 1.5.1.3), encoded by GY4MC1_2042.
- H(+) + NADH(2-) + folate <=> dihydrofolate(2-) + NAD(+) in the intracellular. dihydrofolate:NAD+ oxidoreductase (EC 1.5.1.3), encoded by GY4MC1_2042.
- H(+) + dihydrofolate(2-) + NADPH <=> NADP(+) + (6S)-5,6,7,8-tetrahydrofolate in the intracellular. 5,6,7,8-tetrahydrofolate:NADP+ oxidoreductase (EC 1.5.1.3), encoded by GY4MC1_2042 or MetaCyc_GHT2_2119_MONOMER.
- H(+) + NADPH + folate <=> dihydrofolate(2-) + NADP(+) in the intracellular. dihydrofolate:NADP+ oxidoreductase (EC 1.5.1.3), encoded by GY4MC1_2042.
- (6R)-5,10-methylenetetrahydrofolate + NADP(+) <=> (6R)-5,10-methenyltetrahydrofolate + NADPH in the intracellular. 5,10-methylenetetrahydrofolate:NADP+ oxidoreductase (EC 1.5.1.5), encoded by GY4MC1_1173 or MetaCyc_GHT2_1235_MONOMER.
- H2O + N(1)-(5-phospho-D-ribosyl)glycinamide(1-) + (6R)-5,10-methenyltetrahydrofolate <=> 2 H(+) + N(2)-formyl-N(1)-(5-phospho-D-ribosyl)glycinamide(2-) + (6S)-5,6,7,8-tetrahydrofolate in the intracellular. R04326 (EC 2.1.2.2), encoded by GY4MC1_3534.
- H(+) + N(2)-formyl-N(1)-(5-phospho-D-ribosyl)glycinamide(2-) + (6S)-5,6,7,8-tetrahydrofolate <=> 10-formyltetrahydrofolate(2-) + N(1)-(5-phospho-D-ribosyl)glycinamide(1-) in the intracellular. 10-Formyltetrahydrofolate:5'-phosphoribosylglycinamide formyltransferase (EC 2.1.2.2), encoded by GY4MC1_3534 or GY4MC1_2066 or GY4MC1_3533 or MetaCyc_GHT2_3633_MONOMER.
- 10-formyltetrahydrofolate(2-) + 5-amino-1-(5-phospho-D-ribosyl)imidazole-4-carboxamide(2-) <=> 5-formamido-1-(5-phospho-D-ribosyl)imidazole-4-carboxamide(2-) + (6S)-5,6,7,8-tetrahydrofolate in the intracellular. 10-Formyltetrahydrofolate:5'-phosphoribosyl-5-amino-4-imidazolecarboxamide formyltransferase (EC 2.1.2.3), encoded by GY4MC1_3533 or GY4MC1_2066 or GY4MC1_3534 or MetaCyc_GHT2_3632_MONOMER.
- (6R)-5,10-methylenetetrahydrofolate + H2O + glycine <=> L-serine + (6S)-5,6,7,8-tetrahydrofolate in the intracellular. 5,10-Methylenetetrahydrofolate:glycine hydroxymethyltransferase (EC 2.1.2.1), encoded by GY4MC1_3708 or GY4MC1_1140 or MetaCyc_GHT2_3826_MONOMER.
- NH4(+) + dihydrolipoylprotein + (6R)-5,10-methylenetetrahydrofolate <=> (6S)-5,6,7,8-tetrahydrofolate + S(8)-aminomethyldihydrolipoylprotein in the intracellular. S-aminomethyldihydrolipoylprotein:(6S)-tetrahydrofolate aminomethyltransferase (ammonia-forming) (EC 2.1.2.10), encoded by GY4MC1_1140 or GY4MC1_3708.
- L-methionine zwitterion + (6S)-5,6,7,8-tetrahydrofolate <=> homocysteine zwitterion + 5-methyltetrahydrofolate(2-) in the intracellular. 5-Methyltetrahydrofolate:L-homocysteine S-methyltransferase (EC 2.1.1.13, 2.1.1.14), encoded by GY4MC1_3090 or GY4MC1_3089 or MetaCyc_GHT2_3165_MONOMER.
- 2 H(+) + 2 reduced ferredoxin + (6R)-5,10-methylenetetrahydrofolate <=> 2 oxidized ferredoxin + 5-methyltetrahydrofolate(2-) in the intracellular. 5-methyltetrahydrofolate:ferredoxin oxidoreductase (EC 1.5.7.1), no gene assigned.
- H(+) + 5-methyltetrahydrofolate(2-) + dimethyl sulfide <=> trimethylsulfonium + (6S)-5,6,7,8-tetrahydrofolate in the intracellular. Trimethylsulfonium:tetrahydrofolate N-methyltransferase (EC 2.1.1.19), no gene assigned.
- H2O + 10-formyltetrahydrofolate(2-) <=> H(+) + formate + (6S)-5,6,7,8-tetrahydrofolate in the intracellular. 10-Formyltetrahydrofolate amidohydrolase (EC 3.5.1.10), encoded by GY4MC1_1957 or MetaCyc_GHT2_2034_MONOMER.
- ATP + formate + (6S)-5,6,7,8-tetrahydrofolate <=> 10-formyltetrahydrofolate(2-) + ADP + phosphate in the intracellular. Formate:tetrahydrofolate ligase (ADP-forming) (EC 3.5.4.9, 6.3.4.3), encoded by GY4MC1_2066 or GY4MC1_3533 or GY4MC1_3534 or MetaCyc_GHT2_2143_MONOMER.
- H2O + (6R)-5,10-methenyltetrahydrofolate <=> H(+) + 10-formyltetrahydrofolate(2-) in the intracellular. 5,10-Methenyltetrahydrofolate 5-hydrolase (decyclizing) (EC 3.5.4.9, 6.3.4.3), encoded by GY4MC1_1173 or MetaCyc_GHT2_1235_MONOMER or MetaCyc_GHT2_2143_MONOMER.
- (6S)-5,6,7,8-tetrahydrofolate + N-formylmethionyl-tRNA(fMet) <=> 10-formyltetrahydrofolate(2-) + Met-tRNA(Met) in the intracellular. 10-Formyltetrahydrofolate:L-methionyl-tRNA N-formyltransferase (EC 2.1.2.9), encoded by GY4MC1_2736.
- 2 H(+) + 2 NADH(2-) + folate <=> (6S)-5,6,7,8-tetrahydrofolate + 2 NAD(+) in the intracellular. 5,6,7,8-tetrahydrofolate:NAD+ oxidoreductase (EC 1.5.1.3), encoded by GY4MC1_2042.
- (6R)-5,10-methylenetetrahydrofolate + NAD(+) <=> NADH(2-) + (6R)-5,10-methenyltetrahydrofolate in the intracellular. 5,10-methylenetetrahydrofolate:NAD+ oxidoreductase (EC 1.5.1.15, 1.5.1.5), encoded by GY4MC1_1173 or MetaCyc_GHT2_1235_MONOMER.
- H(+) + ATP + 5-Formyltetrahydrofolate <=> H(+) + (6R)-5,10-methenyltetrahydrofolate + ADP + phosphate in the intracellular. 5-Formyltetrahydrofolate cyclo-ligase (ADP-forming) (EC 6.3.3.2), encoded by GY4MC1_1115.
- H2O + (6R)-5,10-methenyltetrahydrofolate <=> H(+) + 5-Formyltetrahydrofolate in the intracellular. S-Aminomethyldihydrolipoylprotein:(6S)-tetrahydrofolate aminomethyltransferase (ammonia-forming) (EC 2.1.2.10), encoded by GY4MC1_1140.
- 2 H(+) + 5-formimidoyltetrahydrofolate(2-) <=> NH4(+) + (6R)-5,10-methenyltetrahydrofolate in the intracellular. 5-Formiminotetrahydrofolate ammonia-lyase (cyclizing) (EC 4.3.1.4), no gene assigned.
- H(+) + NADH(2-) + (6R)-5,10-methylenetetrahydrofolate <=> 5-methyltetrahydrofolate(2-) + NAD(+) in the intracellular. 5-methyltetrahydrofolate:NAD+ oxidoreductase (EC 1.5.1.20), encoded by MetaCyc_GHT2_3164_MONOMER.
- 2 H(+) + 2 NADPH + folate <=> 2 NADP(+) + (6S)-5,6,7,8-tetrahydrofolate in the intracellular. 5,6,7,8-tetrahydrofolate:NADP+ oxidoreductase (EC 1.5.1.3), encoded by GY4MC1_2042.
- D-alanine zwitterion + (6R)-5,10-methylenetetrahydrofolate + H2O <=> 2-methylserine zwitterion + (6S)-5,6,7,8-tetrahydrofolate in the intracellular. 5,10-Methylenetetrahydrofolate:D-alanine 2-hydroxymethyltransferase (EC 2.1.2.7), encoded by GY4MC1_1140 or GY4MC1_3708.
- glycine + 5-formimidoyltetrahydrofolate(2-) <=> N-formimidoylglycine zwitterion + (6S)-5,6,7,8-tetrahydrofolate in the intracellular. 5-Formiminotetrahydrofolate:glycine N-formiminotransferase (EC 2.1.2.4), encoded by MetaCyc_GHT2_3781_MONOMER.

Genes: GY4MC1_3534, GY4MC1_2066, GY4MC1_3533, MetaCyc_GHT2_3633_MONOMER, MetaCyc_GHT2_3632_MONOMER, GY4MC1_2043, MetaCyc_GHT2_2120_MONOMER, GY4MC1_3708, GY4MC1_1140, MetaCyc_GHT2_3826_MONOMER, GY4MC1_3090, GY4MC1_3089, MetaCyc_GHT2_3165_MONOMER, GY4MC1_1957, MetaCyc_GHT2_2034_MONOMER, GY4MC1_2042, MetaCyc_GHT2_2119_MONOMER, GY4MC1_1173, MetaCyc_GHT2_1235_MONOMER, MetaCyc_GHT2_2143_MONOMER, GY4MC1_1115, GY4MC1_2736, MetaCyc_GHT2_3781_MONOMER, MetaCyc_GHT2_3164_MONOMER